Murein Biosynthesis in Staphylococcus simiae CCM 7213
Subsystem of EMBL GEMs Staphylococcus simiae CCM 7213, a genome-scale metabolic model of Staphylococcus simiae CCM 7213. It holds 3 reactions and 5 genes.
The model file names no subsystems; reactions are grouped by the subsystem or pathway that their identifiers have in BiGG, VMH, KEGG or MetaCyc, so a group may be only a fragment of its pathway.

- H2O + Two linked disacharide pentapeptide and tripeptide murein units (uncrosslinked, middle of chain) => D-Alanine + Two linked disacharide tetrapeptide and tripeptide murein units (uncrosslinked, middle of chain) in the periplasm. Murein D,D-carboxypeptidase (murein5p3p) (periplasm) (EC 3.4.16.4), encoded by WP_002463811.1 or WP_002465256.1.
- 2 Undecaprenyl-diphospho-N-acetylmuramoyl-(N-acetylglucosamine)-L-ala-D-glu-meso-2,6-diaminopimeloyl-D-ala-D-ala [cytosol] => 2 H+ [cytosol] + 2 Undecaprenyl diphosphate [cytosol] + Two linked disacharide pentapeptide murein units (uncrosslinked, middle of chain) [periplasm]. Murein polymerizing transglycosylase, encoded by WP_002461865.1 or WP_002463259.1.
- Two linked disacharide pentapeptide murein units (uncrosslinked, middle of chain) => D-Alanyl-D-alanine + Two disacharide linked murein units, pentapeptide corsslinked tripeptide (A2pm->A2pm) (middle of chain) in the periplasm. Murein crosslinking transpeptidase 1B:(A2pm->A2pm) (periplasm), encoded by WP_002463259.1 or WP_002464345.1.

Genes: WP_002463259.1, WP_002464345.1, WP_002463811.1, WP_002465256.1, WP_002461865.1